# mTOR signaling pathway - Sturnira hondurensis
KEGG pathway shon04150
Organism: Sturnira hondurensis (Eukaryotes > Animals > Mammals > Chiroptera)
The steps and any description are KEGG's general ones. This genome's genes are matched to them by orthology.
Class: Environmental Information Processing > Signal transduction

The mammalian (mechanistic) target of rapamycin (mTOR) is a highly conserved serine/threonine protein kinase, which exists in two complexes termed mTOR complex 1 (mTORC1) and 2 (mTORC2). mTORC1 contains mTOR, Raptor, PRAS40, Deptor, mLST8, Tel2 and Tti1. mTORC1 is activated by the presence of growth factors, amino acids, energy status, stress and oxygen levels to regulate several biological processes, including lipid metabolism, autophagy, protein synthesis and ribosome biogenesis. On the other hand, mTORC2, which consists of mTOR, mSin1, Rictor, Protor, Deptor, mLST8, Tel2 and Tti1, responds to growth factors and controls cytoskeletal organization, metabolism and survival.

[Interactions and regulation (reference wiring, genes placed by orthology)]
  L-Leucine inhibits SESN2.
  SESN2 inhibits MIOS group (MIOS, SEH1L, WDR24, WDR59, SEC13).
  MIOS group inhibits DEPDC5/NPRL2/NPRL3.
  L-Arginine inhibits CASTOR1.
  CASTOR1 inhibits MIOS group.
  CASTOR1 binds CASTOR2.
  SLC7A5 binds SLC3A2.
  AMP activates PRKAA2/PRKAA1.
  PRKAA2/PRKAA1 activates the complex of TSC1/TSC2 + TBC1D7 by phosphorylation.
  PRKAA2/PRKAA1 inhibits MTOR by phosphorylation.
  The complex of TSC1/TSC2 + TBC1D7 inhibits RHEB.
  RHEB activates MTOR.
  MTOR binds MLST8, TELO2, RPTOR and TTI1.
  MTOR activates CLIP1, GRB10, LPIN3/LPIN1/LPIN2 and RPS6KB2/RPS6KB1 by phosphorylation.
  MTOR inhibits ULK1/ULK2 and EIF4EBP1 by phosphorylation.
  TELO2 binds TTI1.
  EIF4EBP1 inhibits EIF4E group (EIF4E, EIF4E2, EIF4E1B, 118986778 [EIF4E]).
  RPS6KB2/RPS6KB1 activates 118996643 [EIF4B] and RPS6 by phosphorylation.
  The complex of STK11 + STRADA/STRADB + CAB39L/CAB39 activates PRKAA2/PRKAA1 by phosphorylation.
  SLC38A9 activates LAMTOR1 group (LAMTOR1, LAMTOR3, LAMTOR4, LAMTOR5).
  LAMTOR1 group activates RRAGC/RRAGD.
  RRAGC/RRAGD activates MTOR.
  ATP6V1A group (ATP6V1A, ATP6V1B2, ATP6V1B1, ATP6V1C1, ATP6V1C2, ATP6V1D, ATP6V1E1, ATP6V1E2, ATP6V1F, ATP6V1G2, ATP6V1G1, ATP6V1G3, ATP6V1H) activates LAMTOR1 group.
  FNIP1/FNIP2 binds FLCN.
  The complex of FLCN + FNIP1/FNIP2 activates RRAGC/RRAGD.
  WNT1 group (WNT1, WNT2B, WNT2, WNT3A, WNT3, WNT4, WNT5A, WNT5B, WNT6, WNT7A, WNT7B, WNT8A, WNT8B, WNT9A, WNT9B, WNT10A, WNT10B, WNT11, WNT16) activates the complex of FZD7 group (FZD7, FZD1, FZD2, FZD3, FZD4, FZD8, FZD5, FZD6, FZD10, FZD9) + LRP6/LRP5.
  The complex of FZD7 group + LRP6/LRP5 activates DVL3/DVL2/DVL1.
  DVL3/DVL2/DVL1 inhibits GSK3B.
  GSK3B activates the complex of TSC1/TSC2 + TBC1D7 by phosphorylation.
  TNF activates TNFRSF1A.
  TNFRSF1A activates IKBKB.
  IKBKB inhibits the complex of TSC1/TSC2 + TBC1D7 by phosphorylation.
  FZD7 group binds LRP6/LRP5.
  DDIT4 activates the complex of TSC1/TSC2 + TBC1D7.
  DEPTOR inhibits MTOR.
  PTEN inhibits Phosphatidylinositol-3,4,5-trisphosphate by phosphorylation.
  Phosphatidylinositol-3,4,5-trisphosphate activates PDPK1.
  PDPK1 activates AKT2/AKT1/AKT3 by phosphorylation.
  AKT2/AKT1/AKT3 activates CHUK.
  AKT2/AKT1/AKT3 inhibits the complex of TSC1/TSC2 + TBC1D7 by phosphorylation.
  CHUK activates MTOR by phosphorylation.
  MTOR binds RICTOR.
  MTOR activates RHOA, PRKCA/PRKCB/PRKCG and 118986683 [SGK1] by phosphorylation.
  RICTOR binds MAPKAP1 and PRR5L/PRR5.
  IGF1/INS activates IGF1R/INSR.
  IGF1R/INSR activates GRB2 and IRS1.
  GRB2 activates SOS2/SOS1.
  SOS2/SOS1 activates HRAS/KRAS/NRAS.
  HRAS/KRAS/NRAS activates BRAF/RAF1.
  BRAF/RAF1 activates MAP2K1/MAP2K2 by phosphorylation.
  MAP2K1/MAP2K2 activates MAPK3/MAPK1 by phosphorylation.
  MAPK3/MAPK1 activates RPS6KA6 group (RPS6KA6, RPS6KA1, RPS6KA3, RPS6KA2) by phosphorylation.
  MAPK3/MAPK1 inhibits the complex of TSC1/TSC2 + TBC1D7 by phosphorylation.
  RPS6KA6 group inhibits the complex of TSC1/TSC2 + TBC1D7 by phosphorylation.
  IRS1 activates PIK3CD group (PIK3CD, PIK3CB, PIK3R2, PIK3R3, PIK3R1, 118995662 [PIK3CA_B_D]) by phosphorylation.
  PIK3CD group activates Phosphatidylinositol-3,4,5-trisphosphate.
  PIK3CD group activates MTOR by phosphorylation.
  GRB10 inhibits IGF1R/INSR.
  RPS6KB2/RPS6KB1 inhibits IRS1 by phosphorylation.

[Genes]
  WNT2B (118981958): protein Wnt-2b isoform X1 [K00182]
  WNT2 (118999582): protein Wnt-2 [K00182]
  WNT3A (118982918): protein Wnt-3a [K00312]
  WNT3 (119003572): proto-oncogene Wnt-3 [K00312]
  WNT4 (118977789): protein Wnt-4 [K00408]
  WNT5A (118983356): protein Wnt-5a isoform X1 [K00444]
  WNT5B (118999993): protein Wnt-5b [K00444]
  WNT6 (118975399): protein Wnt-6 [K00445]
  WNT7A (118980903): protein Wnt-7a [K00572]
  WNT7B (118989373): protein Wnt-7b isoform X1 [K00572]
  WNT8A (118998773): protein Wnt-8a isoform X1 [K00714]
  WNT8B (118999514): protein Wnt-8b [K00714]
  PIK3CD (118986375): phosphatidylinositol 4,5-bisphosphate 3-kinase catalytic subunit delta isoform isoform X1 [K00922; EC 2.7.1.153]
  118995662: phosphatidylinositol-4,5-bisphosphate 3-kinase catalytic subunit alpha/beta/delta [K00922; EC 2.7.1.153]
  PIK3CB (118997522): phosphatidylinositol 4,5-bisphosphate 3-kinase catalytic subunit beta isoform isoform X1 [K00922; EC 2.7.1.153]
  WNT9A (118982917): protein Wnt-9a isoform X1 [K01064]
  WNT9B (119003661): protein Wnt-9b [K01064]
  PTEN (118988011): phosphatidylinositol 3,4,5-trisphosphate 3-phosphatase and dual-specificity protein phosphatase PTEN [K01110; EC 3.1.3.16, 3.1.3.48, 3.1.3.67]
  WNT10A (118975384): protein Wnt-10a [K01357]
  WNT10B (118976497): protein Wnt-10b [K01357]
  WNT11 (118981616): protein Wnt-11 [K01384]
  WNT16 (118994004): protein Wnt-16 [K01558]
  ATP6V1H (118979336): V-type H+-transporting ATPase subunit H [K02144]
  ATP6V1A (118994737): V-type H+-transporting ATPase subunit A [K02145; EC 7.1.2.2]
  ATP6V1B2 (118975057): V-type proton ATPase subunit B, brain isoform [K02147]
  ATP6V1B1 (118988488): V-type proton ATPase subunit B, kidney isoform [K02147]
  ATP6V1C1 (118988579): V-type H+-transporting ATPase subunit C [K02148]
  ATP6V1C2 (118988764): V-type H+-transporting ATPase subunit C [K02148]
  ATP6V1D (118976649): V-type H+-transporting ATPase subunit D [K02149]
  ATP6V1E1 (118995132): V-type H+-transporting ATPase subunit E [K02150]
  ATP6V1E2 (119001257): V-type H+-transporting ATPase subunit E [K02150]
  ATP6V1F (118989169): V-type H+-transporting ATPase subunit F [K02151]
  ATP6V1G2 (118987589): V-type H+-transporting ATPase subunit G [K02152]
  ATP6V1G1 (118995961): V-type H+-transporting ATPase subunit G [K02152]
  ATP6V1G3 (119003919): V-type H+-transporting ATPase subunit G [K02152]
  FZD2 (119001926): frizzled-2 [K02235]
  FZD3 (118984344): frizzled-3 [K02329]
  DVL3 (118974282): segment polarity protein dishevelled homolog DVL-3 isoform X1 [K02353]
  DVL2 (118974684): segment polarity protein dishevelled homolog DVL-2 isoform X1 [K02353]
  DVL1 (118998196): segment polarity protein dishevelled homolog DVL-1 isoform X1 [K02353]
  FZD4 (118984749): frizzled-4 isoform X1 [K02354]
  FZD8 (118981065): frizzled-8 [K02375]
  FZD5 (118985177): frizzled-5 [K02375]
  FZD6 (118988582): frizzled-6 isoform X1 [K02376]
  FZD7 (118985227): frizzled-7 [K02432]
  FZD1 (119000959): frizzled-1 [K02432]
  PIK3R2 (118975178): phosphatidylinositol 3-kinase regulatory subunit beta [K02649]
  PIK3R3 (118982454): phosphatidylinositol 3-kinase regulatory subunit gamma isoform X1 [K02649]
  PIK3R1 (118998595): phosphatidylinositol 3-kinase regulatory subunit alpha isoform X1 [K02649]
  PRKCA (119003729): protein kinase C alpha type [K02677; EC 2.7.11.13]
  HRAS (118982230): GTPase HRas isoform X1 [K02833]
  FZD10 (118990997): frizzled-10 [K02842]
  FZD9 (118992806): frizzled-9 [K02842]
  RPS6 (118998004): small subunit ribosomal protein S6e [K02991]
  LRP6 (118978366): low-density lipoprotein receptor-related protein 6 [K03068]
  LRP5 (118998387): low-density lipoprotein receptor-related protein 5 [K03068]
  GSK3B (118986594): glycogen synthase kinase-3 beta isoform X1 [K03083; EC 2.7.11.26]
  SOS2 (118992372): son of sevenless homolog 2 [K03099]
  SOS1 (119001478): son of sevenless homolog 1 isoform X1 [K03099]
  TNF (118987585): tumor necrosis factor isoform X1 [K03156]
  TNFRSF1A (119002559): tumor necrosis factor receptor superfamily member 1A isoform X1 [K03158]
  WNT1 (118976390): proto-oncogene Wnt-1 [K03209]
  118996643: translation initiation factor 4B [K03258]
  EIF4E (118982180): translation initiation factor 4E [K03259]
  118986778: translation initiation factor 4E [K03259]
  EIF4E2 (118999144): translation initiation factor 4E [K03259]
  EIF4E1B (118999767): translation initiation factor 4E [K03259]
  SKP2 (118998776): S-phase kinase-associated protein 2 isoform X1 [K03875]
  GRB2 (119000762): growth factor receptor-bound protein 2 [K04364]
  BRAF (118989073): serine/threonine-protein kinase B-raf isoform X1 [K04365; EC 2.7.11.1]
  RAF1 (118990300): RAF proto-oncogene serine/threonine-protein kinase [K04366; EC 2.7.11.1]
  MAP2K1 (118992336): dual specificity mitogen-activated protein kinase kinase 1 [K04368; EC 2.7.12.2]
  MAP2K2 (118984505): dual specificity mitogen-activated protein kinase kinase 2 isoform X1 [K04369; EC 2.7.12.2]
  LAMTOR3 (118979954): ragulator complex protein LAMTOR3 [K04370]
  MAPK3 (119000423): mitogen-activated protein kinase 3 [K04371; EC 2.7.11.24]
  MAPK1 (119001903): mitogen-activated protein kinase 1 [K04371; EC 2.7.11.24]
  RPS6KA6 (118974478): ribosomal protein S6 kinase alpha-6 isoform X1 [K04373; EC 2.7.11.1]
  RPS6KA1 (118977736): ribosomal protein S6 kinase alpha-1 isoform X1 [K04373; EC 2.7.11.1]
  RPS6KA3 (118987199): ribosomal protein S6 kinase alpha-3 isoform X1 [K04373; EC 2.7.11.1]
  RPS6KA2 (118997411): ribosomal protein S6 kinase alpha-2 isoform X1 [K04373; EC 2.7.11.1]
  AKT2 (118988089): RAC-beta serine/threonine-protein kinase [K04456; EC 2.7.11.1]
  AKT1 (118988441): RAC-alpha serine/threonine-protein kinase [K04456; EC 2.7.11.1]
  AKT3 (119003271): RAC-gamma serine/threonine-protein kinase [K04456; EC 2.7.11.1]
  CHUK (118999523): inhibitor of nuclear factor kappa-B kinase subunit alpha isoform X1 [K04467; EC 2.7.11.10]
  RHOA (118989480): transforming protein RhoA [K04513]
  INS (118988340): insulin [K04526]
  INSR (118987715): insulin receptor isoform X1 [K04527; EC 2.7.10.1]
  RPS6KB2 (118991818): ribosomal protein S6 kinase beta-2 [K04688; EC 2.7.11.1]
  RPS6KB1 (119003484): ribosomal protein S6 kinase beta-1 isoform X1 [K04688; EC 2.7.11.1]
  IGF1R (118992013): insulin-like growth factor 1 receptor isoform X1 [K05087; EC 2.7.10.1]
  IGF1 (119002367): insulin-like growth factor I isoform X1 [K05459]
  PDPK1 (118985111): 3-phosphoinositide-dependent protein kinase 1 [K06276; EC 2.7.11.1]
  SLC3A2 (118991636): 4F2 cell-surface antigen heavy chain isoform X1 [K06519]
  PRKAA2 (118984947): 5'-AMP-activated protein kinase catalytic subunit alpha-2 [K07198; EC 2.7.11.31]
  PRKAA1 (118998800): 5'-AMP-activated protein kinase catalytic subunit alpha-1 isoform X1 [K07198; EC 2.7.11.31]
  MTOR (118986352): serine/threonine-protein kinase mTOR [K07203; EC 2.7.11.1]
  RPTOR (119002425): regulatory associated protein of mTOR [K07204]
  EIF4EBP1 (118993169): eukaryotic translation initiation factor 4E binding protein 1 [K07205]
  TSC1 (118980068): tuberous sclerosis 1 [K07206]
  TSC2 (118978897): tuberin isoform X1 [K07207]
  RHEB (118975504): GTP-binding protein Rheb [K07208]
  IKBKB (118993207): inhibitor of nuclear factor kappa-B kinase subunit beta isoform X1 [K07209; EC 2.7.11.10]
  STK11 (118984411): serine/threonine-protein kinase STK11 isoform X1 [K07298; EC 2.7.11.1]
  KRAS (118978497): GTPase KRas isoform X1 [K07827]
  NRAS (118981977): GTPase NRas [K07828]
  MLST8 (118978778): target of rapamycin complex subunit LST8 [K08266]
  RICTOR (118998793): rapamycin-insensitive companion of mTOR [K08267]
  ULK2 (118976094): serine/threonine-protein kinase ULK2 isoform X1 [K08269; EC 2.7.11.1]
  DDIT4 (118993458): DNA-damage-inducible transcript 4 [K08270]
  STRADA (119003526): STE20-related kinase adapter protein alpha isoform X1 [K08271]
  CAB39L (118980981): calcium binding protein 39 [K08272]
  CAB39 (118999165): calcium binding protein 39 [K08272]
  FLCN (119002716): folliculin [K09594]
  CLIP1 (118991052): CAP-Gly domain-containing linker protein 1 isoform X1 [K10421]
  TELO2 (118978894): telomere length regulation protein TEL2 homolog [K11137]
  118986683: serine/threonine-protein kinase Sgk1 isoform X1 [K13302; EC 2.7.11.1]
  SLC7A5 (118982984): large neutral amino acids transporter small subunit 1 [K13780]
  SEC13 (118993328): protein transport protein SEC13 [K14004]
  SEH1L (119001958): nucleoporin SEH1 [K14299]
  SLC38A9 (118981657): sodium-coupled neutral amino acid transporter 9 isoform X1 [K14995]
  RNF152 (118979251): E3 ubiquitin-protein ligase RNF152 [K15705; EC 2.3.2.27]
  LPIN3 (118985488): phosphatidate phosphatase LPIN3 isoform X1 [K15728; EC 3.1.3.4]
  LPIN1 (118988772): phosphatidate phosphatase LPIN1 isoform X1 [K15728; EC 3.1.3.4]
  LPIN2 (118997072): phosphatidate phosphatase LPIN2 isoform X1 [K15728; EC 3.1.3.4]
  IRS1 (118975374): insulin receptor substrate 1 [K16172]
  RRAGC (118977589): Ras-related GTP-binding protein C/D [K16186]
  RRAGD (118982283): Ras-related GTP-binding protein C/D [K16186]
  LAMTOR5 (118981930): ragulator complex protein LAMTOR5 [K16344]
  STRADB (118985236): STE20-related kinase adapter protein beta isoform X1 [K17532]
  PRKCB (119004000): protein kinase C beta type isoform X1 [K19662; EC 2.7.11.13]
  PRKCG (118986634): protein kinase C gamma type isoform X1 [K19663; EC 2.7.11.13]
  GRB10 (118983500): growth factor receptor-bound protein 10 [K20064]
  SESN2 (118994545): sestrin 2 [K20394]
  TBC1D7 (118981203): TBC1 domain family member 7 [K20396]
  LAMTOR1 (119002614): ragulator complex protein LAMTOR1 [K20397]
  LAMTOR4 (118992885): ragulator complex protein LAMTOR4 [K20399]
  FNIP1 (118990114): folliculin-interacting protein 1 [K20400]
  FNIP2 (118995359): folliculin-interacting protein 2 [K20401]
  DEPTOR (118988630): DEP domain-containing mTOR-interacting protein [K20402]
  TTI1 (118985461): TELO2-interacting protein 1 homolog isoform X1 [K20403]
  DEPDC5 (118991319): SEA/GATOR complex protein SEA1/DEPDC5 [K20404]
  NPRL2 (118989439): nitrogen permease regulator 2 [K20405]
  NPRL3 (118978834): nitrogen permease regulator 3 [K20406]
  MIOS (118987324): SEA/GATOR complex protein SEA4/MIOS [K20407]
  WDR24 (118978825): SEA/GATOR complex protein SEA2/WDR24 [K20408]
  WDR59 (118999220): SEA/GATOR complex protein SEA3/WDR59 [K20409]
  MAPKAP1 (118980308): target of rapamycin complex 2 subunit MAPKAP1/AVO1 [K20410]
  PRR5L (118983178): proline-rich protein 5 [K20411]
  PRR5 (118989471): proline-rich protein 5 [K20411]
  ULK1 (118990988): serine/threonine-protein kinase ULK1 [K21357; EC 2.7.11.1]
  CASTOR1 (118991280): cytosolic arginine sensor for mTORC1 subunit 1 [K23080]
  CASTOR2 (118984023): cytosolic arginine sensor for mTORC1 subunit 2 [K23081]
